Organism: Chlamydomonas reinhardtii
Source: MapMan bin assignment (PLAZA 5.0)

Genes assigned to this bin (1):
- CHLRE_07g331000v5 (uncharacterized protein)

MapMan bin: Protein homeostasis > ubiquitin-proteasome system > 26S proteasome > regulation > regulatory protein (PTRE1)
Identifier: 19.2.5.3.1
Parent bin: Protein homeostasis > ubiquitin-proteasome system > 26S proteasome > regulation
